3-deoxy-D-manno-octulosonate biosynthesis in Faunimonas pinastri

Class: Carbohydrate biosynthesis. Proteins placed by automatic annotation (unreviewed entries).

Sub-pathway: 3-deoxy-D-manno-octulosonate from D-ribulose 5-phosphate
Step 2 of 3: 3-deoxy-8-phosphooctulonate synthase (EC 2.5.1.55). Genes: kdsA (SAMN05216548_11539, A0A1H9NA35)
  D-arabinose 5-phosphate + phosphoenolpyruvate + H2O = 3-deoxy-alpha-D-manno-2-octulosonate-8-phosphate + phosphate [RHEA:14053]
